O-Antigen nucleotide sugar biosynthesis - Yersinia ruckeri YRB
KEGG pathway yru00541
Organism: Yersinia ruckeri YRB (Prokaryotes > Bacteria > Enterobacteria > Yersinia)
Projected from a reference pathway through KEGG orthologs, so not all of it need apply to this organism.
Class: Metabolism > Glycan biosynthesis and metabolism

## Und-P-alpha-L-Ara4N biosynthesis, UDP-Glc => UDP-L-Ara4FN => Und-P-alpha-L-Ara4N (module M00761, complete in this genome)
1) UDP-glucose => UDP-glucuronate. UDP-glucose + H2O + 2 NAD+ <=> UDP-glucuronate + 2 NADH + 2 H+ (R00286, EC 1.1.1.22). Catalysed by UDPglucose 6-dehydrogenase: BD65_247.
2) UDP-glucuronate => UDP-L-Ara4O. UDP-glucuronate + NAD+ <=> UDP-L-Ara4O + CO2 + NADH + H+ (R07658, EC 1.1.1.305). Catalysed by UDP-4-amino-4-deoxy-L-arabinose formyltransferase / UDP-glucuronic acid dehydrogenase (UDP-4-keto-hexauronic acid decarboxylating): BD65_479.
3) UDP-L-Ara4O => UDP-L-Ara4N. UDP-L-Ara4O + L-Glutamate <=> UDP-L-Ara4N + 2-Oxoglutarate (R07659, EC 2.6.1.87). Catalysed by UDP-4-amino-4-deoxy-L-arabinose-oxoglutarate aminotransferase: BD65_481.
4) UDP-L-Ara4N => UDP-L-Ara4FN. 10-Formyltetrahydrofolate + UDP-L-Ara4N <=> Tetrahydrofolate + UDP-L-Ara4FN (R07660, EC 2.1.2.13). Catalysed by UDP-4-amino-4-deoxy-L-arabinose formyltransferase / UDP-glucuronic acid dehydrogenase (UDP-4-keto-hexauronic acid decarboxylating): BD65_479.
5) UDP-L-Ara4FN => Undecaprenyl phosphate alpha-L-Ara4FN. UDP-L-Ara4FN + di-trans,poly-cis-Undecaprenyl phosphate <=> Undecaprenyl phosphate alpha-L-Ara4FN + UDP (R07661, EC 2.4.2.53). Catalysed by undecaprenyl-phosphate 4-deoxy-4-formamido-L-arabinose transferase: arnC (BD65_480).
6) Undecaprenyl phosphate alpha-L-Ara4FN => Undecaprenyl phosphate alpha-L-Ara4N. Undecaprenyl phosphate alpha-L-Ara4FN + H2O <=> Undecaprenyl phosphate alpha-L-Ara4N + Formate (R07662, EC 3.5.1.-). Catalysed by undecaprenyl phosphate-alpha-L-ara4FN deformylase: BD65_478.

## ADP-LDmanHep biosynthesis, sedoheptulose-7P => ADP-LDmanHep (module M00064, complete in this genome)
1) Sedoheptulose 7-phosphate <=> D-glycero-beta-D-manno-Heptose 7-phosphate (R05645, EC 5.3.1.28). Catalysed by D-sedoheptulose 7-phosphate isomerase: gmhA (BD65_2755).
2) D-glycero-beta-D-manno-Heptose 7-phosphate => D-glycero-beta-D-manno-Heptose 1,7-bisphosphate. ATP + D-glycero-beta-D-manno-Heptose 7-phosphate <=> ADP + D-glycero-beta-D-manno-Heptose 1,7-bisphosphate (R05646, EC 2.7.1.167). Catalysed by D-beta-D-heptose 7-phosphate kinase / D-beta-D-heptose 1-phosphate adenosyltransferase: rfaE1 (BD65_1392).
3) D-glycero-beta-D-manno-Heptose 1,7-bisphosphate => D-glycero-beta-D-manno-Heptose 1-phosphate. D-glycero-beta-D-manno-Heptose 1,7-bisphosphate + H2O <=> D-glycero-beta-D-manno-Heptose 1-phosphate + Orthophosphate (R05647, EC 3.1.3.82). Catalysed by D-glycero-D-manno-heptose 1,7-bisphosphate phosphatase: gmhB (BD65_1161).
4) D-glycero-beta-D-manno-Heptose 1-phosphate => ADP-D-glycero-beta-D-manno-heptose. ATP + D-glycero-beta-D-manno-Heptose 1-phosphate <=> Diphosphate + ADP-D-glycero-beta-D-manno-heptose (R05644, EC 2.7.7.70). Catalysed by D-beta-D-heptose 7-phosphate kinase / D-beta-D-heptose 1-phosphate adenosyltransferase: rfaE1.
5) ADP-D-glycero-beta-D-manno-heptose <=> ADP-L-glycero-beta-D-manno-heptose (R05176, EC 5.1.3.20). Catalysed by ADP-L-glycero-D-manno-heptose 6-epimerase: rfaD (BD65_1913).

## CMP-KDO biosynthesis, ribulose-5P => CMP-KDO (module M00063, complete in this genome)
1) D-Ribulose 5-phosphate <=> D-Arabinose 5-phosphate. D-Arabinose 5-phosphate <=> D-Ribulose 5-phosphate (R01530, EC 5.3.1.13). Catalysed by arabinose-5-phosphate isomerase: BD65_1510.
2) D-Arabinose 5-phosphate => 3-Deoxy-D-manno-octulosonate 8-phosphate. 3-Deoxy-D-manno-octulosonate 8-phosphate + Orthophosphate <=> Phosphoenolpyruvate + D-Arabinose 5-phosphate + H2O (R03254, EC 2.5.1.55). Catalysed by 2-dehydro-3-deoxyphosphooctonate aldolase (KDO 8-P synthase): kdsA (BD65_151).
3) 3-Deoxy-D-manno-octulosonate 8-phosphate => 3-Deoxy-D-manno-octulosonate. 3-Deoxy-D-manno-octulosonate 8-phosphate + H2O <=> 3-Deoxy-D-manno-octulosonate + Orthophosphate (R03350, EC 3.1.3.45). Catalysed by 3-deoxy-D-manno-octulosonate 8-phosphate phosphatase (KDO 8-P phosphatase): kdsC (BD65_1511).
4) 3-Deoxy-D-manno-octulosonate => CMP-3-deoxy-D-manno-octulosonate. CTP + 3-Deoxy-D-manno-octulosonate <=> Diphosphate + CMP-3-deoxy-D-manno-octulosonate (R03351, EC 2.7.7.38). Catalysed by 3-deoxy-manno-octulosonate cytidylyltransferase (CMP-KDO synthetase): kdsB (BD65_3253).

## dTDP-D-Fuc4NAc biosynthesis, Glc-1P => dTDP-D-Fuc4NAc (module M01025, complete in this genome)
1) D-Glucose 1-phosphate => dTDP-glucose. dTTP + D-Glucose 1-phosphate <=> Diphosphate + dTDP-glucose (R02328, EC 2.7.7.24). Catalysed by glucose-1-phosphate thymidylyltransferase: rfbA (BD65_1773).
2) dTDP-glucose => dTDP-4-oxo-6-deoxy-D-glucose. dTDP-glucose <=> dTDP-4-oxo-6-deoxy-D-glucose + H2O (R06513, EC 4.2.1.46). Catalysed by dTDP-glucose 4,6-dehydratase: rfbB (BD65_1774).
3) dTDP-4-oxo-6-deoxy-D-glucose => dTDP-4-amino-4,6-dideoxy-D-galactose. dTDP-4-amino-4,6-dideoxy-D-galactose + 2-Oxoglutarate <=> dTDP-4-oxo-6-deoxy-D-glucose + L-Glutamate (R04438, EC 2.6.1.59). Catalysed by dTDP-4-amino-4,6-dideoxygalactose transaminase: wecE (BD65_1771).
4) dTDP-4-amino-4,6-dideoxy-D-galactose => dTDP-4-acetamido-4,6-dideoxy-alpha-D-galactose. Acetyl-CoA + dTDP-4-amino-4,6-dideoxy-D-galactose <=> CoA + dTDP-4-acetamido-4,6-dideoxy-alpha-D-galactose (R10142, EC 2.3.1.210). Catalysed by dTDP-4-amino-4,6-dideoxy-D-galactose acyltransferase: wecD (BD65_1772).

## UDP-ManNAcA biosynthesis, UDP-GlcNAc => UDP-ManNAcA (module M01014, complete in this genome)
1) UDP-N-acetyl-alpha-D-glucosamine <=> UDP-N-acetyl-D-mannosamine (R00420, EC 5.1.3.14). Catalysed by UDP-N-acetylglucosamine 2-epimerase (non-hydrolysing): BD65_1776.
2) UDP-N-acetyl-D-mannosamine => UDP-N-acetyl-D-mannosaminouronate. UDP-N-acetyl-D-mannosamine + 2 NAD+ + H2O <=> UDP-N-acetyl-D-mannosaminouronate + 2 NADH + 2 H+ (R03317, EC 1.1.1.336). Catalysed by UDP-N-acetyl-D-mannosaminuronic acid dehydrogenase: BD65_1775.

## UDP-L-FucNAc biosynthesis, UDP-GlcNAc => UDP-L-FucNAc (module M00923, partly present)
1) UDP-N-acetyl-alpha-D-glucosamine => UDP-2-acetamido-2,6-dideoxy-beta-L-arabino-hexos-4-ulose. UDP-N-acetyl-alpha-D-glucosamine <=> UDP-2-acetamido-2,6-dideoxy-beta-L-arabino-hexos-4-ulose + H2O (R09697, EC 4.2.1.115). Catalysed by UDP-N-acetylglucosamine 4,6-dehydratase: BD65_2887.
2) UDP-2-acetamido-2,6-dideoxy-beta-L-arabino-hexos-4-ulose => UDP-2-acetamido-2,6-dideoxy-beta-L-lyxo-4-hexulose. Reaction R12553. No gene is listed for this step.
3) UDP-2-acetamido-2,6-dideoxy-beta-L-lyxo-4-hexulose => UDP-2-acetamido-2,6-dideoxy-beta-L-talose. Reaction R12552. No gene is listed for this step.
4) UDP-2-acetamido-2,6-dideoxy-beta-L-talose <=> UDP-N-acetyl-beta-L-fucosamine (R10676, EC 5.1.3.28). Catalysed by UDP-N-acetyl-L-fucosamine synthase: BD65_2885.

## GDP-DDmanHep biosynthesis, sedoheptulose-7P => GDP-DDmanHep (module M01028, partly present)
1) Sedoheptulose 7-phosphate <=> D-glycero-alpha-D-manno-Heptose 7-phosphate (R09769, EC 5.3.1.28). Catalysed by D-sedoheptulose 7-phosphate isomerase: gmhA.
2) D-glycero-alpha-D-manno-Heptose 7-phosphate => D-glycero-alpha-D-manno-Heptose 1,7-bisphosphate. Reaction R09770. No gene is listed for this step.
3) D-glycero-alpha-D-manno-Heptose 1,7-bisphosphate => D-glycero-alpha-D-manno-Heptose 1-phosphate. D-glycero-alpha-D-manno-Heptose 1,7-bisphosphate + H2O <=> D-glycero-alpha-D-manno-Heptose 1-phosphate + Orthophosphate (R09771, EC 3.1.3.83). Catalysed by D-glycero-D-manno-heptose 1,7-bisphosphate phosphatase: gmhB.
4) D-glycero-alpha-D-manno-Heptose 1-phosphate => GDP-D-glycero-alpha-D-manno-heptose. Reaction R09772. No gene is listed for this step.

## Further reactions
* N-Acetyl-D-mannosamine => N-Acetyl-D-mannosamine 6-phosphate. ATP + N-Acetyl-D-mannosamine <=> ADP + N-Acetyl-D-mannosamine 6-phosphate (R02705, EC 2.7.1.60). Catalysed by N-acylmannosamine kinase: nanK (BD65_957).
* dTDP-4-dehydro-beta-L-rhamnose => dTDP-L-rhamnose. dTDP-L-rhamnose + NADP+ <=> dTDP-4-dehydro-beta-L-rhamnose + NADPH + H+ (R02777, EC 1.1.1.133). Catalysed by dTDP-4-dehydrorhamnose reductase: BD65_2886.
* D-Mannose 1-phosphate <=> GDP-mannose. GTP + D-Mannose 1-phosphate <=> Diphosphate + GDP-mannose (R00885, EC 2.7.7.13). Catalysed by mannose-1-phosphate guanylyltransferase: BD65_2941.
* N-Acetylneuraminate => N-Acetyl-D-mannosamine. N-Acetylneuraminate <=> N-Acetyl-D-mannosamine + Pyruvate (R01811, EC 4.1.3.3). Catalysed by N-acetylneuraminate lyase: BD65_959.
* D-Glucose 1-phosphate <=> UDP-glucose. UTP + D-Glucose 1-phosphate <=> Diphosphate + UDP-glucose (R00289, EC 2.7.7.9). Catalysed by UTP--glucose-1-phosphate uridylyltransferase: galU (BD65_3165), BD65_3166; UTP---glucose-1-phosphate uridylyltransferase: BD65_2941.
* N-Acetyl-alpha-D-glucosamine 1-phosphate => UDP-N-acetyl-alpha-D-glucosamine. UTP + N-Acetyl-alpha-D-glucosamine 1-phosphate <=> Diphosphate + UDP-N-acetyl-alpha-D-glucosamine (R00416, EC 2.7.7.23). Catalysed by bifunctional UDP-N-acetylglucosamine pyrophosphorylase / glucosamine-1-phosphate N-acetyltransferase: glmU (BD65_1991).

## Modules complete in this genome
* CMP-KDO biosynthesis, ribulose-5P => CMP-KDO (M00063)
* ADP-LDmanHep biosynthesis, sedoheptulose-7P => ADP-LDmanHep (M00064)
* Und-P-alpha-L-Ara4N biosynthesis, UDP-Glc => UDP-L-Ara4FN => Und-P-alpha-L-Ara4N (M00761)
* UDP-ManNAcA biosynthesis, UDP-GlcNAc => UDP-ManNAcA (M01014)
* dTDP-D-Fuc4NAc biosynthesis, Glc-1P => dTDP-D-Fuc4NAc (M01025)
